4 hydroxyphenylacetate catabolism in Actinoalloteichus hoggarensis DSM 45943
Subsystem of EMBL GEMs Actinoalloteichus hoggarensis DSM 45943, a genome-scale metabolic model of Actinoalloteichus hoggarensis DSM 45943. It holds 4 reactions and 3 genes.
The model file names no subsystems; reactions are grouped by the subsystem or pathway that their identifiers have in BiGG, VMH, KEGG or MetaCyc, so a group may be only a fragment of its pathway.

reaction | equation | compartment | EC | gene rule | PMID
4 hydroxyphenylacetate 3 monooxygenase FADH2 | FADH2 + O2 + 4-Hydroxyphenylacetate => FAD + H2O + 3-4-Dihydroxyphenylacetate | cytosol | 1.14.14.9 | WP_093944518.1 | -
3 4 dihydroxyphenylacetate 2 3 dioxygenase | O2 + 3-4-Dihydroxyphenylacetate => H+ + 2-Hydroxy-5-carboxymethylmuconate-Semialdehyde | cytosol | 1.13.11.15 | - | -
4 hydroxyphenylacetate 3 monooxygenase nadh | H+ + NADH + O2 + 4-Hydroxyphenylacetate => H2O + NAD+ + 3-4-Dihydroxyphenylacetate | cytosol | 1.14.14.9 | WP_093944518.1 or (WP_093944518.1 and WP_093944522.1) | -
5 carboxy 2 oxohept 3 enedioate decarboxylation | H+ + 5-Carboxy-2-oxohept-3-enedioate => CO2 + 2-Hydroxyhepta-2-4-dienedioate | cytosol | - | WP_093944316.1 | -